EMBL GEMs Kosakonia cowanii 888 76: Purine and Pyrimidine Biosynthesis
Organism: Kosakonia cowanii 888 76
25 reactions and 26 genes.
The model file names no subsystems; reactions are grouped by the subsystem or pathway that their identifiers have in BiGG, VMH, KEGG or MetaCyc, so a group may be only a fragment of its pathway.

- 5-amino-1-(5-phospho-D-ribosyl)imidazole-4-carboxylate <=> 5-phosphoribosyl-5-carboxyaminoimidazole in the cytosol. Phosphoribosylaminoimidazole carboxylase (mutase rxn) (EC 5.4.99.18), encoded by WP_054804663.1.
- L-Aspartate + Carbamoyl phosphate => N-Carbamoyl-L-aspartate + H+ + Phosphate in the cytosol. Aspartate carbamoyltransferase (EC 2.1.3.2), encoded by WP_023480227.1 or (WP_023480227.1 and WP_023480436.1).
- (S)-Dihydroorotate + H2O <=> N-Carbamoyl-L-aspartate + H+ in the cytosol. Dihydroorotase (EC 3.5.2.3), encoded by WP_076769677.1.
- ATP + L-Glutamine + H2O + UTP => ADP + CTP + L-Glutamate + 2 H+ + Phosphate in the cytosol. CTP synthase (glutamine) (EC 6.3.4.2), encoded by pyrG [WP_023479487_1] or WP_054802907.1.
- (S)-Dihydroorotate + Ubiquinone-8 => Orotate + Ubiquinol-8 in the cytosol. Dihydoorotic acid dehydrogenase (quinone8), encoded by WP_054803106.1.
- Orotidine 5'-phosphate + Diphosphate <=> Orotate + 5-Phospho-alpha-D-ribose 1-diphosphate in the cytosol. Orotate phosphoribosyltransferase (EC 2.4.2.10), encoded by WP_054802717.1.
- L-Glutamine + H2O + 5-Phospho-alpha-D-ribose 1-diphosphate => L-Glutamate + Diphosphate + 5-Phospho-beta-D-ribosylamine in the cytosol. Glutamine phosphoribosyldiphosphate amidotransferase (EC 2.4.2.14), encoded by purF [WP_023479726_1].
- ATP + Glycine + 5-Phospho-beta-D-ribosylamine <=> ADP + N1-(5-Phospho-D-ribosyl)glycinamide + H+ + Phosphate in the cytosol. Phosphoribosylglycinamide synthase (EC 6.3.4.13), encoded by WP_076768829.1.
- 10-Formyltetrahydrofolate + N1-(5-Phospho-D-ribosyl)glycinamide <=> N2-Formyl-N1-(5-phospho-D-ribosyl)glycinamide + H+ + 5,6,7,8-Tetrahydrofolate in the cytosol. Phosphoribosylglycinamide formyltransferase (EC 2.1.2.2), encoded by purN [WP_042713692_1].
- ATP + N2-Formyl-N1-(5-phospho-D-ribosyl)glycinamide + L-Glutamine + H2O => ADP + 2-(Formamido)-N1-(5-phospho-D-ribosyl)acetamidine + L-Glutamate + H+ + Phosphate in the cytosol. Phosphoribosylformylglycinamidine synthase (EC 6.3.5.3), encoded by WP_076768823.1.
- ATP + 2-(Formamido)-N1-(5-phospho-D-ribosyl)acetamidine => ADP + 5-amino-1-(5-phospho-D-ribosyl)imidazole + 2 H+ + Phosphate in the cytosol. Phosphoribosylaminoimidazole synthase (EC 6.3.3.1), encoded by WP_076768804.1.
- 5-amino-1-(5-phospho-D-ribosyl)imidazole + ATP + Bicarbonate => 5-phosphoribosyl-5-carboxyaminoimidazole + ADP + H+ + Phosphate in the cytosol. Phosphoribosylaminoimidazole carboxylase (EC 6.3.4.18), encoded by WP_076769510.1.
- 10-Formyltetrahydrofolate + 5-Amino-1-(5-Phospho-D-ribosyl)imidazole-4-carboxamide <=> 5-Formamido-1-(5-phospho-D-ribosyl)imidazole-4-carboxamide + 5,6,7,8-Tetrahydrofolate in the cytosol. Phosphoribosylaminoimidazolecarboxamide formyltransferase (EC 2.1.2.3), encoded by WP_054804419.1.
- H2O + IMP <=> 5-Formamido-1-(5-phospho-D-ribosyl)imidazole-4-carboxamide in the cytosol. IMP cyclohydrolase (EC 3.5.4.10), encoded by WP_054804419.1.
- ATP + Formate + N1-(5-Phospho-D-ribosyl)glycinamide => ADP + N2-Formyl-N1-(5-phospho-D-ribosyl)glycinamide + H+ + Phosphate in the cytosol. GAR transformylase-T (EC 2.1.2.-), encoded by WP_076770053.1.
- (S)-Dihydroorotate + Menaquinone 8 => Menaquinol 8 + Orotate in the cytosol. Dihydroorotic acid (menaquinone-8), encoded by WP_054803106.1.
- H+ + Orotidine 5'-phosphate => CO2 + UMP in the cytosol. Orotidine-5'-phosphate decarboxylase (EC 4.1.1.23), encoded by WP_054803441.1.
- 5-amino-1-(5-phospho-D-ribosyl)imidazole-4-carboxylate + L-Aspartate + ATP => (S)-2-[5-Amino-1-(5-phospho-D-ribosyl)imidazole-4-carboxamido]succinate + ADP + H+ + Phosphate in the cytosol. Phosphoribosylaminoimidazolesuccinocarboxamide synthase (EC 6.3.2.6), encoded by WP_054803517.1.
- (S)-2-[5-Amino-1-(5-phospho-D-ribosyl)imidazole-4-carboxamido]succinate <=> 5-Amino-1-(5-Phospho-D-ribosyl)imidazole-4-carboxamide + Fumarate in the cytosol. Adenylosuccinate lyase (EC 4.3.2.2), encoded by WP_054802946.1.
- N6-(1,2-Dicarboxyethyl)-AMP <=> AMP + Fumarate in the cytosol. Adenylsuccinate lyase (EC 4.3.2.2), encoded by WP_054802946.1.
- L-Aspartate + GTP + IMP => N6-(1,2-Dicarboxyethyl)-AMP + GDP + 2 H+ + Phosphate in the cytosol. Adenylosuccinate synthase (EC 6.3.4.4), encoded by purA [WP_023478343_1].
- GMP + 2 H+ + NADPH => IMP + NADP+ + Ammonium in the cytosol. GMP reductase (EC 1.7.1.7), encoded by WP_054802804.1.
- H2O + IMP + NAD+ => H+ + NADH + Xanthosine 5'-phosphate in the cytosol. IMP dehydrogenase (EC 1.1.1.205), encoded by guaB [WP_023481215_1] or WP_054804330.1.
- ATP + Ammonium + Xanthosine 5'-phosphate => AMP + GMP + 2 H+ + Diphosphate in the cytosol. GMP synthase (EC 6.3.5.2), encoded by WP_054802991.1 or WP_054803816.1.
- ATP + L-Glutamine + H2O + Xanthosine 5'-phosphate => AMP + L-Glutamate + GMP + 2 H+ + Diphosphate in the cytosol. GMP synthase (EC 6.3.5.2), encoded by WP_054802991.1 or WP_054803816.1 or WP_076768815.1.